A KEGG organism pathway
Organism: Magnolia sinica (Eukaryotes > Plants > other Core angiosperms > Magnolia family)
Derived from the reference map by orthology, which does not show that the pathway is active here.

Reactions:
1D-myo-Inositol 3-phosphate => myo-Inositol. 1D-myo-Inositol 3-phosphate + H2O <=> myo-Inositol + Orthophosphate (R01187, EC 3.1.3.25). Catalysed by myo-inositol-1(or 4)-monophosphatase: 131250588; inositol-phosphate phosphatase / L-galactose 1-phosphate phosphatase: 131219545; inositol-phosphate phosphatase / L-galactose 1-phosphate phosphatase / histidinol-phosphatase: 131237920.
myo-Inositol + CDP-diacylglycerol => 1-Phosphatidyl-D-myo-inositol. CDP-diacylglycerol + myo-Inositol <=> CMP + 1-Phosphatidyl-D-myo-inositol (R01802, EC 2.7.8.11). Catalysed by CDP-diacylglycerol--inositol 3-phosphatidyltransferase: 131240252, 131246489.
1-Phosphatidyl-D-myo-inositol => 1,2-Diacyl-sn-glycerol + Inositol 1-phosphate. 1-Phosphatidyl-D-myo-inositol + H2O <=> Inositol 1-phosphate + 1,2-Diacyl-sn-glycerol (R03332, EC 3.1.4.11). Catalysed by phosphatidylinositol phospholipase C, delta: 131223595, 131253267, 131253272.
Inositol 1-phosphate => myo-Inositol. Inositol 1-phosphate + H2O <=> myo-Inositol + Orthophosphate (R01185, EC 3.1.3.25). Catalysed by myo-inositol-1(or 4)-monophosphatase: 131250588; inositol-phosphate phosphatase / L-galactose 1-phosphate phosphatase: 131219545; inositol-phosphate phosphatase / L-galactose 1-phosphate phosphatase / histidinol-phosphatase: 131237920.
1,2-Diacyl-sn-glycerol => Phosphatidate. ATP + 1,2-Diacyl-sn-glycerol <=> ADP + Phosphatidate (R02240, EC 2.7.1.107). Catalysed by diacylglycerol kinase (ATP): 131219278, 131236841, 131221870, 131256823, 131217122, 131246032.
Phosphatidate => CDP-diacylglycerol. CTP + Phosphatidate <=> Diphosphate + CDP-diacylglycerol (R01799, EC 2.7.7.41). Catalysed by phosphatidate cytidylyltransferase: 131219582, 131229370, 131233906.
1-Phosphatidyl-D-myo-inositol => 1-Phosphatidyl-1D-myo-inositol 4-phosphate. ATP + 1-Phosphatidyl-D-myo-inositol <=> ADP + 1-Phosphatidyl-1D-myo-inositol 4-phosphate (R03361, EC 2.7.1.67). Catalysed by phosphatidylinositol 4-kinase A: 131223893; phosphatidylinositol 4-kinase B: 131242603.
1-Phosphatidyl-1D-myo-inositol 4-phosphate => 1-Phosphatidyl-D-myo-inositol 4,5-bisphosphate. ATP + 1-Phosphatidyl-1D-myo-inositol 4-phosphate <=> ADP + 1-Phosphatidyl-D-myo-inositol 4,5-bisphosphate (R03469, EC 2.7.1.68). Catalysed by 1-phosphatidylinositol-4-phosphate 5-kinase: 131236489, 131251238, 131225697, 131227975, 131242522, 131242547, 131245095.
1-Phosphatidyl-D-myo-inositol 4,5-bisphosphate => D-myo-Inositol 1,4,5-trisphosphate + 1,2-Diacyl-sn-glycerol. 1-Phosphatidyl-D-myo-inositol 4,5-bisphosphate + H2O <=> D-myo-Inositol 1,4,5-trisphosphate + 1,2-Diacyl-sn-glycerol (R03435, EC 3.1.4.11). Catalysed by phosphatidylinositol phospholipase C, delta: 131223595, 131253267, 131253272.
1D-myo-Inositol 1,4-bisphosphate => myo-Inositol 4-phosphate. 1D-myo-Inositol 1,3,4-trisphosphate + H2O <=> D-myo-Inositol 3,4-bisphosphate + Orthophosphate (R03427, EC 3.1.3.57). Catalysed by 3'(2'), 5'-bisphosphate nucleotidase / inositol polyphosphate 1-phosphatase: 131242632.
myo-Inositol 4-phosphate => myo-Inositol. myo-Inositol 4-phosphate + H2O <=> myo-Inositol + Orthophosphate (R01186, EC 3.1.3.25). Catalysed by myo-inositol-1(or 4)-monophosphatase: 131250588; inositol-phosphate phosphatase / L-galactose 1-phosphate phosphatase: 131219545; inositol-phosphate phosphatase / L-galactose 1-phosphate phosphatase / histidinol-phosphatase: 131237920.
1D-myo-Inositol 1,3,4-trisphosphate => D-myo-Inositol 3,4-bisphosphate. 1D-myo-Inositol 1,4-bisphosphate + H2O <=> myo-Inositol 4-phosphate + Orthophosphate (R03393, EC 3.1.3.57). Catalysed by 3'(2'), 5'-bisphosphate nucleotidase / inositol polyphosphate 1-phosphatase: 131242632.
1D-myo-Inositol 1,3,4-trisphosphate => 1D-myo-Inositol 1,3,4,6-tetrakisphosphate. ATP + 1D-myo-Inositol 1,3,4-trisphosphate <=> ADP + 1D-myo-Inositol 1,3,4,6-tetrakisphosphate (R03429, EC 2.7.1.159). Catalysed by inositol-1,3,4-trisphosphate 5/6-kinase / inositol-tetrakisphosphate 1-kinase: 131218801, 131248011, 131228945, 131232581.
1D-myo-Inositol 1,3,4,6-tetrakisphosphate => 1D-myo-Inositol 1,3,4,5,6-pentakisphosphate. ATP + 1D-myo-Inositol 1,3,4,6-tetrakisphosphate <=> ADP + 1D-myo-Inositol 1,3,4,5,6-pentakisphosphate (R03478, EC 2.7.1.140). Catalysed by inositol-polyphosphate multikinase: 131239236.
1D-myo-Inositol 1,3,4,5,6-pentakisphosphate => Phytic acid. Phytic acid + ADP <=> 1D-myo-Inositol 1,3,4,5,6-pentakisphosphate + ATP (R05202, EC 2.7.1.158). Catalysed by inositol-pentakisphosphate 2-kinase: 131237937.
1D-myo-Inositol 1,3,4,5-tetrakisphosphate => 1D-myo-Inositol 1,3,4,5,6-pentakisphosphate. ATP + 1D-myo-Inositol 1,3,4,5-tetrakisphosphate <=> ADP + 1D-myo-Inositol 1,3,4,5,6-pentakisphosphate (R10953, EC 2.7.1.151). Catalysed by inositol-polyphosphate multikinase: 131239236.
D-myo-Inositol 1,4,5-trisphosphate => 1D-myo-Inositol 1,4,5,6-tetrakisphosphate. ATP + D-myo-Inositol 1,4,5-trisphosphate <=> ADP + 1D-myo-Inositol 1,4,5,6-tetrakisphosphate (R05800, EC 2.7.1.151). Catalysed by inositol-polyphosphate multikinase: 131239236.
1D-myo-Inositol 1,4,5,6-tetrakisphosphate => 1D-myo-Inositol 1,3,4,5,6-pentakisphosphate. ATP + 1D-myo-Inositol 1,4,5,6-tetrakisphosphate <=> ADP + 1D-myo-Inositol 1,3,4,5,6-pentakisphosphate (R05801, EC 2.7.1.151). Catalysed by inositol-polyphosphate multikinase: 131239236.
1-Phosphatidyl-1D-myo-inositol 3-phosphate => 1-Phosphatidyl-D-myo-inositol. 1-Phosphatidyl-1D-myo-inositol 3-phosphate + H2O <=> 1-Phosphatidyl-D-myo-inositol + Orthophosphate (R03363, EC 3.1.3.67). Catalysed by phosphatidylinositol-3,4,5-trisphosphate 3-phosphatase and dual-specificity protein phosphatase PTEN: 131228641.
1-Phosphatidyl-D-myo-inositol => 1-Phosphatidyl-1D-myo-inositol 3-phosphate. ATP + 1-Phosphatidyl-D-myo-inositol <=> ADP + 1-Phosphatidyl-1D-myo-inositol 3-phosphate (R03362, EC 2.7.1.137). Catalysed by phosphatidylinositol 3-kinase: 131235510.
1-Phosphatidyl-1D-myo-inositol 3-phosphate => 1-Phosphatidyl-1D-myo-inositol 3,5-bisphosphate. ATP + 1-Phosphatidyl-1D-myo-inositol 3-phosphate <=> ADP + 1-Phosphatidyl-1D-myo-inositol 3,5-bisphosphate (R05802, EC 2.7.1.150). Catalysed by 1-phosphatidylinositol-3-phosphate 5-kinase: 131237436, 131251774, 131228245, 131234873, 131234921.
1-Phosphatidyl-1D-myo-inositol 3,5-bisphosphate => 1-Phosphatidyl-1D-myo-inositol 5-phosphate. 1-Phosphatidyl-1D-myo-inositol 3,5-bisphosphate + H2O <=> 1-Phosphatidyl-1D-myo-inositol 5-phosphate + Orthophosphate (R10928, EC 3.1.3.95). Catalysed by myotubularin-related protein 1/2: 131235711.
Phosphatidylinositol-3,4,5-trisphosphate => 1-Phosphatidyl-D-myo-inositol 4,5-bisphosphate. Phosphatidylinositol-3,4,5-trisphosphate + H2O <=> 1-Phosphatidyl-D-myo-inositol 4,5-bisphosphate + Orthophosphate (R04513, EC 3.1.3.67). Catalysed by phosphatidylinositol-3,4,5-trisphosphate 3-phosphatase and dual-specificity protein phosphatase PTEN: 131228641.
1-Phosphatidyl-1D-myo-inositol 4-phosphate => 1,2-Diacyl-sn-glycerol + 1D-myo-Inositol 1,4-bisphosphate. 1-Phosphatidyl-1D-myo-inositol 4-phosphate + H2O <=> 1D-myo-Inositol 1,4-bisphosphate + 1,2-Diacyl-sn-glycerol (R10952, EC 3.1.4.11). Catalysed by phosphatidylinositol phospholipase C, delta: 131223595, 131253267, 131253272.
1-Phosphatidyl-1D-myo-inositol 4-phosphate => 1-Phosphatidyl-D-myo-inositol. 1-Phosphatidyl-1D-myo-inositol 4-phosphate + H2O <=> 1-Phosphatidyl-D-myo-inositol + Orthophosphate (R11680, EC 3.1.3.-). Catalysed by phosphatidylinositol 4-phosphatase: 131251411, 131223604.
1-Phosphatidyl-D-myo-inositol => 1-Phosphatidyl-1D-myo-inositol 5-phosphate. ATP + 1-Phosphatidyl-D-myo-inositol <=> ADP + 1-Phosphatidyl-1D-myo-inositol 5-phosphate (R10951, EC 2.7.1.150). Catalysed by 1-phosphatidylinositol-3-phosphate 5-kinase: 131237436, 131251774, 131228245, 131234873, 131234921.

Other genes on the map:
131251050: calmodulin-7-like isoform X1 [K02183]
131251612: calmodulin-like [K02183]
131252010: probable calcium-binding protein CML45 [K02183]
131225520: calcium-binding protein CP1-like [K02183]
131225998: calcium-binding protein CP1-like [K02183]
131226608: calmodulin isoform X1 [K02183]
131227682: calmodulin-7 [K02183]
131242058: probable calcium-binding protein CML46 [K02183]
131231157: probable calcium-binding protein CML45 [K02183]

The pathway described above: Phosphatidylinositol signaling system - Magnolia sinica
KEGG pathway msin04070
Class: Environmental Information Processing > Signal transduction
